Gut microbiome atlas model msp_0531, a genome-scale metabolic model of unclassified Muribaculaceae (metagenomic species pangenome msp_0531): subsystems with one or two reactions
The model file names no subsystems; reactions are grouped by the subsystem or pathway that their identifiers have in BiGG, VMH, KEGG or MetaCyc, so a group may be only a fragment of its pathway.

(aminomethyl)phosphonate degradation
1. Pyrophosphate phosphohydrolase (rxn00001), EC 3.6.1.1
   H2O + PPi -> 2 Phosphate + 2 H+  (cytosol)

pyruvate fermentation to acetate and lactate I
1. pyruvate:NAD+ 2-oxidoreductase (CoA-acetylating) (rxn00154), EC 1.2.4.1, 1.8.1.4, 2.3.1.12, 1.2.1.51
   NAD + CoA + Pyruvate -> NADH + CO2 + Acetyl-CoA  (cytosol)

superoxide radicals degradation
1. Superoxide:superoxide oxidoreductase (rxn00206), EC 1.15.1.1
   2 O2- -> O2 + H2O2  (cytosol)

glucose and glucose-1-phosphate degradation
1. D-Glucose-1-phosphate phosphohydrolase (rxn00221), EC 3.1.3.10
   H2O + Glucose-1-phosphate -> Phosphate + D-Glucose + H+  (cytosol)

D-Alanine metabolism
1. L-Alanine racemase (rxn00283), EC 5.1.1.1
   L-Alanine <-> D-Alanine  (cytosol)
2. D-AlanineD-Alanine ligase (ADP-forming) (rxn00851), EC 6.3.2.4
   ATP + 2 D-Alanine -> ADP + Phosphate + H+ + Ala-Ala  (cytosol)

superpathway of chorismate metabolism
1. GTP 7,8-8,9-dihydrolase (rxn00299), EC 3.5.4.16
   H2O + GTP -> Formate + H+ + 7,8-Dihydroneopterin 3'-triphosphate  (cytosol)

S-methyl-5-thio-alpha-D-ribose 1-phosphate degradation II
1. O-Acetyl-L-homoserine acetate-lyase (adding methanethiol) (rxn00453), EC 2.5.1.49, 4.2.99.10
   MTTL + O-Acetyl-L-homoserine -> Acetate + L-Methionine + H+  (cytosol)

glycerol degradation V
1. Phosphoenolpyruvate:glycerone phosphotransferase (rxn00745), EC 2.7.1.121
   Phosphoenolpyruvate + Glycerone -> Pyruvate + Glycerone-phosphate  (cytosol)

Synthesis and degradation of ketone bodies
1. (S)-3-Hydroxy-3-methylglutaryl-CoA acetoacetate-lyase (rxn00991), EC 4.1.3.4
   HMG-CoA <-> Acetyl-CoA + Acetoacetate  (cytosol)

superpathway of (Kdo)2-lipid A biosynthesis
1. D-Arabinose-5-phosphate ketol-isomerase (rxn01117), EC 5.3.1.13
   D-Arabinose5-phosphate <-> D-Ribulose5-phosphate  (cytosol)

succinoglycan biosynthesis
1. UDP galactose:undecaprenyl-phosphate galactose phosphotransferase (rxn01119), EC 2.7.8.6
   UDP-galactose + Undecaprenylphosphate <-> UMP + alpha-D-Galactosyl-diphosphoundecaprenol  (cytosol)

D-arabinose degradation II
1. D-Arabinose ketol-isomerase (rxn01152), EC 5.3.1.3
   D-Arabinose <-> D-Ribulose  (cytosol)

L-idonate degradation
1. D-Gluconate:NAD+ 5-oxidoreductase (rxn01276), EC 1.1.1.69
   NADH + H+ + 5-Dehydrogluconate -> NAD + GLCN  (cytosol)
2. D-Gluconate:NADP+ 5-oxidoreductase (rxn01278), EC 1.1.1.69
   NADPH + H+ + 5-Dehydrogluconate -> NADP + GLCN  (cytosol)

sedoheptulose bisphosphate bypass
1. ATP:Sedoheptulose 7-phosphate 1-phosphotransferase (rxn01343), EC 2.7.1.11
   ATP + Sedoheptulose7-phosphate -> ADP + Sedoheptulose 1,7-bisphosphate  (cytosol)

C5-Branched dibasic acid metabolism
1. cis-Aconitate carboxy-lyase (rxn01605), EC 4.1.1.6
   H+ + cis-Aconitate -> CO2 + Itaconate  (cytosol)

L-lysine biosynthesis I
1. L-Aspartate-4-semialdehyde hydro-lyase (adding pyruvate and (rxn01644), EC 4.2.1.52
   Pyruvate + L-Aspartate4-semialdehyde -> 2 H2O + H+ + Dihydrodipicolinate  (cytosol)

arachidonate metabolites biosynthesis
1. (5Z,13E)-(15S)-11alpha,15-Dihydroxy-9-oxoprost-13-enoate:NAD+15- (rxn01880), EC 1.1.1.141
   NADH + H+ + (5Z,13E)-11alpha-Hydroxy-9,15-dioxoprost-13-enoate -> NAD + Dinoprostone  (cytosol)

Phosphonate and phosphinate metabolism
1. CTP:choline-phosphate cytidylyltransferase (rxn01885), EC 2.7.7.15
   CTP + H+ + 2-Trimethylaminoethylphosphonate <-> PPi + CMP-2-trimethylaminoethylphosphonate  (cytosol)
2. (2-Aminoethyl)phosphonate:pyruvate aminotransferase (rxn02900), EC 2.6.1.37
   Pyruvate + Ciliatine <-> L-Alanine + Phosphonoacetaldehyde  (cytosol)

Arachidonic acid metabolism
1. (5Z,13E)-(15S)-9alpha,11alpha,15-Trihydroxyprosta-5,13- (rxn01941), EC 1.1.1.196, 1.1.1.141
   NADH + H+ + 15-Keto-PGF2a -> NAD + PGF2a  (cytosol)

methylglyoxal degradation VI
1. (R)-Propane-1,2-diol:NAD+ oxidoreductase (rxn02209), EC 1.1.1.77
   NADH + H+ + D-Lactaldehyde -> NAD + (R)-1,2-Propanediol  (cytosol)

Lysine degradation
1. 5,10-Methylenetetrahydrofolate:glycine hydroxymethyltransferase (rxn02351), EC 2.1.2.1, 4.1.2.-
   Glycine + 4-Trimethylammoniobutanal <-> 3-Hydroxy-N6,N6,N6-trimethyl-L-lysine  (cytosol)
2. L-erythro-3,5-diaminohexanoate:NAD+ oxidoreductase (deaminating) (rxn02403), EC 1.4.1.11
   NADH + NH3 + H+ + (S)-5-Amino-3-oxohexanoate -> H2O + NAD + (3S,5S)-3,5-Diaminocaproate  (cytosol)

Benzoate degradation
1. 4-Carboxymuconolactone carboxy-lyase (rxn02483), EC 4.1.1.44
   H+ + 4-Carboxymuconolactone <-> CO2 + 3-oxoadipate-enol-lactone  (cytosol)
2. 2-Hydroxy-4-oxobutane-1,2,4-tricarboxylate 2,3-hydro-lyase (rxn03089), EC 4.2.1.83
   4-Carboxy-4-hydroxy-2-oxoadipate <-> H2O + 4-Oxalomesaconate  (cytosol)

superpathway of seleno-compound metabolism
1. O3-Acetyl-L-serine acetate-lyase (adding hydrogen sulfide) (rxn02571), EC 2.5.1.47
   O-Acetyl-L-serine + Selenide <-> Acetate + H+ + Selenocysteine  (cytosol)

D-Arginine and D-ornithine metabolism
1. D-threo-2,4-diaminopentanoate:NADP+ oxidoreductase(phosphorylating) (rxn02931), EC 1.2.1.12, 1.4.1.12
   H2O + NADP + 2,4-Diaminopentanoate <-> NADPH + NH3 + H+ + 2-Amino-4-oxopentanoate  (cytosol)

lactose degradation II
1. 3-Ketolactose galactohydrolase (rxn03273), EC 3.2.1.23
   H2O + 3-Ketolactose -> beta-D-Glucose + 3-Keto-beta-D-galactose  (cytosol)

Tyrosine metabolism
1. 3,4-Dihydroxyphenylethyleneglycol:NAD+ oxidoreductase (rxn03333), EC 1.1.1.1
   NADH + H+ + 3,4-Dihydroxymandelaldehyde -> NAD + 3,4-Dihydroxyphenylethyleneglycol  (cytosol)

Phenylpropanoid biosynthesis
1. beta-D-Glucosyl-2-coumarinate glucohydrolase (rxn03402), EC 3.2.1.21
   H2O + beta-D-Glucosyl-2-coumarinate -> D-Glucose + 2-Coumarinate  (cytosol)
2. S-adenosyl-L-methionine:caffeoyl-CoA 3-O-methyltransferase (rxn04432), EC 2.1.1.104
   S-Adenosyl-L-methionine + 5-Hydroxyferuloyl-CoA <-> S-Adenosyl-homocysteine + H+ + Sinapoyl-CoA  (cytosol)

poly(ribitol phosphate) wall teichoic acid biosynthesis I (B. subtilis)
1. UDP-N-acetyl-D-mannosamine:N-acetyl-beta-D- (rxn03852), EC 2.4.1.187
   UDP-N-acetyl-D-mannosamine + Undecaprenyl diphospho N-acetyl-glucosamine <-> UDP + N-Acetyl-beta-D-mannosaminyl-1,4-N-acetyl-D- glucosaminyldiphosphoundecaprenol  (cytosol)

Butirosin and neomycin biosynthesis
1. FMNH2:NAD+ oxidoreductase (rxn03974), EC 1.5.1.29
   NADH + FMN + H+ -> NAD + FMNH2  (cytosol)
2. FMNH2:NADP+ oxidoreductase (rxn03975), EC 1.5.1.29
   NADPH + FMN + H+ -> NADP + FMNH2  (cytosol)

Polyketide sugar unit biosynthesis
1. rxn04285, EC 2.6.1.89
   2-Oxoglutarate + dTDP-3-amino-3,6-dideoxy-D-glucose -> L-Glutamate + dTDP-3-oxo-6-deoxy-D-glucose  (cytosol)
2. rxn04288, EC 2.6.1.-
   2-Oxoglutarate + dTDP-3-amino-3,4,6-trideoxy-D-glucose -> L-Glutamate + dTDP-3-oxo-4,6-dideoxy-D-glucose  (cytosol)

Biosynthesis of ansamycins
1. sedoheptulose-7-phosphate:D-glyceraldehyde-3-phosphate (rxn04443), EC 2.2.1.1
   ribose-5-phosphate + Aminofructose 6-phosphate -> Sedoheptulose7-phosphate + Iminoerythrose 4-phosphate  (cytosol)

Naphthalene degradation
1. alcohol:NAD+ oxidoreductase (rxn04726), EC 1.1.1.1
   NADH + H+ + 1-Naphthaldehyde -> NAD + 1-Naphthalenemethanol  (cytosol)
2. alcohol:NAD+ oxidoreductase (rxn04736), EC 1.1.1.1
   NADH + H+ + 2-Naphthaldehyde -> NAD + (2-Naphthyl)methanol  (cytosol)

Caprolactam degradation
1. dicarboxylate acyl-coa dehydrogenase (c6:0) (rxn04752), EC 1.3.99.-
   FADH2 + 5-Carboxy-2-pentenoyl-CoA -> FAD + Adipyl-CoA  (cytosol)

colanic acid building blocks biosynthesis
1. rxn04865, EC 1.1.1.271
   GDP-4-dehydro-D-rhamnose <-> GDP-4-keto-6-L-deoxygalactose  (cytosol)

oxalate degradation II
1. formyl-CoA:oxalate CoA-transferase (rxn05044), EC 2.8.3.16
   Oxalate + Formyl-CoA <-> Formate + Oxalyl-CoA  (cytosol)

long-chain fatty acid activation
1. fatty-acid--CoA ligase (tetradecanoate) (rxn05736), EC 6.2.1.3
   ATP + CoA + H+ + Myristic acid -> PPi + AMP + Myristoyl-CoA  (cytosol)

N-Glycan biosynthesis
1. GDPmannose:dolichyl-phosphate O-beta-D-mannosyltransferase (rxn05918), EC 2.4.1.83
   GDP-mannose + Dolichyl phosphate <-> GDP + Dolichyl phosphate D-mannose  (cytosol)

Fatty acid elongation
1. (3R)-3-Hydroxyacyl-CoA:NADP+ oxidoreductase (rxn06038), EC 1.1.1.36
   NADPH + H+ + 3-Oxoacyl-CoA -> NADP + (R)-3-Hydroxyacyl-CoA  (cytosol)

Glycosphingolipid biosynthesis - ganglio series
1. N-Acetyl-D-galactosaminyl-(N-acetylneuraminyl)-D-galactosyl-D- (rxn06737), EC 3.2.1.52
   H2O + GM2 -> N-Acetyl-D-chondrosamine + GM3  (cytosol)

Penicillin and cephalosporin biosynthesis
1. Penicillin hydrolase (rxn07099), EC 3.5.2.6
   H2O + Penam -> H+ + Penicilloic acid  (cytosol)

UREA CYCLE
1. rxn07456, EC 6.3.5.5
   2 ATP + NH3 + H2CO3 -> 2 ADP + Phosphate + H+ + Carbamoylphosphate  (cytosol)

Ascorbate and aldarate metabolism
1. rxn07489, EC 3.1.3.-
   H2O + L-Galactose 1-phosphate -> Phosphate + H+ + L-Galactose  (cytosol)

Biosynthesis of unsaturated fatty acids
1. rxn07573, EC 1.1.1.-
   NADPH + H+ + 3-Oxostearoyl-CoA -> NADP + 3-Hydroxystearoyl-CoA  (cytosol)

Styrene degradation
1. phenylacetonitrile aminohydrolase (rxn07645), EC 3.5.5.1
   NH3 + PACT -> 2 H2O + H+ + Benzyl cyanide  (cytosol)

enterobacterial common antigen biosynthesis
1. UDP-N-acetylglucosamine:undecaprenylphosphate N-acetylglucosamine -1-phosphate transferase (rxn08040), EC 2.7.8.33
   UDP-N-acetylglucosamine + Undecaprenylphosphate <-> UMP + Undecaprenyl diphospho N-acetyl-glucosamine  (cytosol)

superpathway of cytosolic glycolysis (plants), pyruvate dehydrogenase and TCA cycle
1. 2-Oxogluterate dehydrogenase (rxn08094), EC 1.2.4.2, 1.8.1.4, 2.3.1.61
   NAD + CoA + 2-Oxoglutarate -> NADH + CO2 + Succinyl-CoA  (cytosol)

superpathway of fatty acid biosynthesis II (plant)
1. fatty-acyl-ACP hydrolase (rxn08436), EC 3.1.2.14
   H2O + Palmitoyl-ACP -> H+ + Palmitate + ACP  (cytosol)

superpathway of branched chain amino acid biosynthesis
1. ketol-acid reductoisomerase (2-Acetolactate) (rxn08764), EC 1.1.1.86
   NADPH + H+ + 2-Aceto-2-hydroxybutanoate -> NADP + 2,3-Dihydroxy-3-methylvalerate  (cytosol)

spermine and spermidine degradation I
1. Spermidine acetyltransferase (rxn09264), EC 2.3.1.57
   Acetyl-CoA + Spermidine -> CoA + H+ + N1-Acetylspermidine  (cytosol)

superpathway of phospholipid biosynthesis I (bacteria)
1. stearoyl-glycerol-3-phosphate O-acyltransferase (rxn10204), EC 2.3.1.15
   Glycerol-3-phosphate + strcoa -> CoA + 1-octadecanoyl-sn-glycerol 3-phosphate  (cytosol)

Flavone and flavonol biosynthesis
1. beta-D-glucuronoside glucuronosohydrolase (rxn11513), EC 3.2.1.31
   H2O + Luteolin 7-O-[beta-D-glucuronosyl-(1->2)-beta-D-glucuronide]-4'-O-beta-D- glucuronide -> Glucuronate + Luteolin 7-O-beta-D-diglucuronide  (cytosol)

Drug metabolism - cytochrome P450
1. Monoethylglycinexylidide amidohydrolase (rxn12033), EC 3.1.1.1
   H2O + Monoethylglycinexylidide <-> H+ + 2,6-DMA + N-Ethylglycine  (cytosol)

sulfide oxidation III (persulfide dioxygenase)
1. S-sulfanylglutathione:oxygen oxidoreductase (rxn14050), EC 1.13.11.18
   H2O + O2 + S-Sulfanylglutathione -> GSH + Sulfite  (cytosol)

ketogluconate metabolism
1. 2-dehydro-L-idonate:NADP+ 5-oxidoreductase (rxn14063), EC 1.1.1.274
   NADP + L-Sorbosonate <-> NADPH + H+ + 2,5-diketo-D-gluconate  (cytosol)

ATP biosynthesis
1. ATP synthase (four protons for one ATP) (periplasm) (rxn08173), EC 3.6.3.14, 7.1.2.2
   ADP [cytosol] + Phosphate [cytosol] + 4 H+ [extracellularC] -> H2O [cytosol] + ATP [cytosol] + 3 H+ [cytosol]

L-leucine degradation I
1. 4-Methyl-2-oxopentanoate:NAD+ oxidoreductase (rxn01207_1), EC 1.2.1.25
   ADP + Phosphate + Isovaleryl-CoA -> ATP + CoA + Isovaleric acid  (cytosol)